Glycogenosis, Type VII. Tarui Disease (SMP0125707)

Organism: Homo sapiens
Category: Disease

Summary
Glycogen storage disease, Type VII, also called GSD VII and Tarui Disease, is an inborn error of metabolism (IEM) and metabolic disorder caused by a defective 6-phosphofructokinase. 6-phosphofructokinase catalyzes the conversion of fructose 6-phosphate into fructose 1,6-bisphosphate which is the substrate of fructose-bisphosphate aldolase A. This disorder is characterized by a large accumulation of fructose 6-phosphate. Symptoms of the disorder include anemia, increased muscle glycogen content and myotonia. Currently, the major treatment for Glycogen storage disease, Type VII is associated with diet management.

Reactions among these elements
1. α-D-Glucose + Adenosine triphosphate => Glucose 6-phosphate + Adenosine diphosphate; catalyst: Hexokinase-2 (HK2)
2. Glucose 6-phosphate + Water <=> D-Glucose + Phosphate; catalyst: Glucose-6-phosphatase (G6PC1), Glucose-6-phosphate isomerase
3. D-Glucose + Adenosine triphosphate => Glucose 6-phosphate + Adenosine diphosphate; catalyst: Hexokinase-2 (HK2)
4. Glucose 1-phosphate + Water => D-Glucose + Phosphate; catalyst: Glucose-6-phosphatase (G6PC1)
5. α-D-Glucose + Phosphate => Glucose 6-phosphate + Water; catalyst: Glucose-6-phosphatase (G6PC1)
6. Adenosine triphosphate + Pyruvic acid <=> Adenosine diphosphate + Phosphoenolpyruvic acid; catalyst: Pyruvate kinase PKLR (PKLR)
7. α-D-Glucose <=> β-D-Glucose; catalyst: Aldose 1-epimerase (GALM)
8. Adenosine triphosphate + β-D-Glucose => Adenosine diphosphate + β-D-Glucose 6-phosphate; catalyst: Hexokinase-2 (HK2)
9. β-D-Glucose 6-phosphate <=> Glucose 6-phosphate; catalyst: Glucose-6-phosphate isomerase (GPI), Aldose 1-epimerase, glucose-6-phosphate isomerase
10. β-D-Glucose 6-phosphate <=> Fructose 6-phosphate; catalyst: Glucose-6-phosphate isomerase (GPI)
11. Fructose 6-phosphate + Adenosine triphosphate => Fructose 1,6-bisphosphate + Adenosine diphosphate; catalyst: 6-phosphofructokinase, muscle type (PFKM)
12. Fructose 1,6-bisphosphate <=> Dihydroxyacetone phosphate + D-Glyceraldehyde 3-phosphate; catalyst: Fructose-bisphosphate aldolase A (ALDOA)
13. Dihydroxyacetone phosphate <=> D-Glyceraldehyde 3-phosphate; catalyst: Triosephosphate isomerase (TPI1), triosephosphate isomerase
14. D-Glyceraldehyde 3-phosphate + NAD + Phosphoric acid <=> Glyceric acid 1,3-biphosphate + NADH; catalyst: Glyceraldehyde-3-phosphate dehydrogenase (GAPDH)
15. Glyceric acid 1,3-biphosphate <=> 2,3-Diphosphoglyceric acid; catalyst: Bisphosphoglycerate mutase (BPGM)
16. 2,3-Diphosphoglyceric acid + Water <=> 3-Phosphoglyceric acid + Phosphate; catalyst: Phosphoglycerate mutase 1 (PGAM1), Bisphosphoglycerate mutase (BPGM)
17. 3-Phosphoglyceric acid <=> 2-Phospho-D-glyceric acid; catalyst: Phosphoglycerate mutase 2 (PGAM2)
18. 2-Phospho-D-glyceric acid <=> Phosphoenolpyruvic acid + Water; catalyst: Alpha-enolase (ENO1)
19. Glyceric acid 1,3-biphosphate + Adenosine diphosphate => 3-Phosphoglyceric acid + Adenosine triphosphate; catalyst: Phosphoglycerate kinase 1 (PGK1)
20. D-Glyceraldehyde 3-phosphate + NAD => Glyceric acid 1,3-biphosphate + Phosphate + NADH; catalyst: Glyceraldehyde-3-phosphate dehydrogenase (GAPDH)
21. Fructose 6-phosphate => Fructose 1,6-bisphosphate; catalyst: 6-phosphofructokinase, muscle type
22. Fructose 6-phosphate <=> Glucose 6-phosphate; catalyst: Glucose-6-phosphate isomerase (GPI)

Proteins
Solute carrier family 2, facilitated glucose transporter member 2 (SLC2A2, P11168); Hexokinase-2 (HK2, P52789); Aldose 1-epimerase (GALM, Q96C23); Glucose-6-phosphate isomerase (GPI, P06744); 6-phosphofructokinase, muscle type (PFKM, P08237); Fructose-bisphosphate aldolase A (ALDOA, P04075); Triosephosphate isomerase (TPI1, P60174); Glucose-6-phosphatase (G6PC1, P35575); Glyceraldehyde-3-phosphate dehydrogenase (GAPDH, P04406); Bisphosphoglycerate mutase (BPGM, P07738); Phosphoglycerate kinase 1 (PGK1, P00558); Phosphoglycerate mutase 1 (PGAM1, P18669); Phosphoglycerate mutase 2 (PGAM2, P15259); Alpha-enolase (ENO1, P06733); Pyruvate kinase isozymes R/L (PKLR, P30613)

Compounds and other labels in the diagram
2,3-Diphosphoglyceric acid; 2-Phospho-D-glyceric acid; 3-Phosphoglyceric acid; Adenosine diphosphate; Adenosine triphosphate; D-Glucose; D-Glyceraldehyde 3-phosphate; Dihydroxyacetone phosphate; Fructose 1,6-bisphosphate; Fructose 6-phosphate; Glucose 1-phosphate; Glucose 6-phosphate; Glyceric acid 1,3-biphosphate; Glycogen; Magnesium; NAD; NADH; Phosphate; Phosphoenolpyruvic acid; Phosphoric acid; Potassium; Pyruvate; Pyruvic acid; Starch; Sucrose; Thiamine; Water; α-D-Glucose; β-D-Glucose; β-D-Glucose 6-phosphate

References
PMID 18421897, PMID 23185017, PMID 8250948, PMID 8786021, PMID 14702039, PMID 15815621, PMID 15489334, PMID 2387591